One subsystem of AGORA2 Bacteroides acidifaciens ERR2221207, a genome-scale metabolic model of Bacteroides acidifaciens ERR2221207, version 2.01: 18 reactions and 5 genes.

reaction | equation | compartment | EC | gene rule | PMID
Hydrolysis of L-alanyl-L-aspartate | L-alanyl-L-aspartate + H2O ⇌ L-alanine + L-aspartate | cytosol | 3.4.11.23 | (ERR2221207.contigs.RAST.CDS.1018 or ERR2221207.contigs.RAST.CDS.1186) or (ERR2221207.contigs.RAST.CDS.1637 or ERR2221207.contigs.RAST.CDS.2347) or ERR2221207.contigs.RAST.CDS.3865 | -
Hydrolysis of L-alanyl-L-glutamine | L-alanyl-L-glutamine + H2O ⇌ L-alanine + L-glutamine | cytosol | 3.4.11.23 | (ERR2221207.contigs.RAST.CDS.1018 or ERR2221207.contigs.RAST.CDS.1186) or (ERR2221207.contigs.RAST.CDS.2347 or ERR2221207.contigs.RAST.CDS.1637) or ERR2221207.contigs.RAST.CDS.3865 | -
Hydrolysis of L-alanyl-L-glutamate | L-alanyl-L-glutamate + H2O ⇌ L-alanine + L-glutamate | cytosol | 3.4.11.23 | (ERR2221207.contigs.RAST.CDS.1018 or ERR2221207.contigs.RAST.CDS.1186) or (ERR2221207.contigs.RAST.CDS.1637 or ERR2221207.contigs.RAST.CDS.2347) or ERR2221207.contigs.RAST.CDS.3865 | -
Hydrolysis of L-alanylglycine | L-alanylglycine + H2O ⇌ L-alanine + Glycine | cytosol | 3.4.11.23 | (ERR2221207.contigs.RAST.CDS.1186 or ERR2221207.contigs.RAST.CDS.1018) or (ERR2221207.contigs.RAST.CDS.1637 or ERR2221207.contigs.RAST.CDS.2347) or ERR2221207.contigs.RAST.CDS.3865 | -
Hydrolysis of L-alanyl-L-histidine | L-alanyl-L-histidine + H2O ⇌ L-alanine + L-histidine | cytosol | 3.4.11.23 | (ERR2221207.contigs.RAST.CDS.1018 or ERR2221207.contigs.RAST.CDS.1186) or (ERR2221207.contigs.RAST.CDS.2347 or ERR2221207.contigs.RAST.CDS.1637) or ERR2221207.contigs.RAST.CDS.3865 | -
Hydrolysis of L-alanyl-L-leucine | L-alanyl-L-leucine + H2O ⇌ L-alanine + L-leucine | cytosol | 3.4.11.23 | (ERR2221207.contigs.RAST.CDS.1018 or ERR2221207.contigs.RAST.CDS.1186) or (ERR2221207.contigs.RAST.CDS.2347 or ERR2221207.contigs.RAST.CDS.1637) or ERR2221207.contigs.RAST.CDS.3865 | -
Hydrolysis of L-alanyl-L-threonine | L-alanyl-L-threonine + H2O ⇌ L-alanine + L-threonine | cytosol | 3.4.11.23 | (ERR2221207.contigs.RAST.CDS.1186 or ERR2221207.contigs.RAST.CDS.1018) or (ERR2221207.contigs.RAST.CDS.1637 or ERR2221207.contigs.RAST.CDS.2347) or ERR2221207.contigs.RAST.CDS.3865 | -
Hydrolysis of L-methionyl-L-alanine | H2O + L-methionyl-L-alanine ⇌ L-alanine + L-methionine | cytosol | 3.4.11.23 | (ERR2221207.contigs.RAST.CDS.1018 or ERR2221207.contigs.RAST.CDS.1186) or (ERR2221207.contigs.RAST.CDS.1637 or ERR2221207.contigs.RAST.CDS.2347) or ERR2221207.contigs.RAST.CDS.3865 | -
Hydrolysis of Glycyl-L-methionine | Glycyl-L-methionine + H2O ⇌ Glycine + L-methionine | cytosol | 3.4.11.23 | (ERR2221207.contigs.RAST.CDS.1186 or ERR2221207.contigs.RAST.CDS.1018) or (ERR2221207.contigs.RAST.CDS.2347 or ERR2221207.contigs.RAST.CDS.1637) or ERR2221207.contigs.RAST.CDS.3865 | -
Hydrolysis of Glycyl-L-asparagine | Glycyl-L-asparagine + H2O ⇌ L-asparagine + Glycine | cytosol | 3.4.11.23 | (ERR2221207.contigs.RAST.CDS.1186 or ERR2221207.contigs.RAST.CDS.1018) or (ERR2221207.contigs.RAST.CDS.2347 or ERR2221207.contigs.RAST.CDS.1637) or ERR2221207.contigs.RAST.CDS.3865 | -
Hydrolysis of Glycyl-L-aspartate | Glycyl-L-aspartate + H2O ⇌ L-aspartate + Glycine | cytosol | 3.4.11.23 | (ERR2221207.contigs.RAST.CDS.1186 or ERR2221207.contigs.RAST.CDS.1018) or (ERR2221207.contigs.RAST.CDS.2347 or ERR2221207.contigs.RAST.CDS.1637) or ERR2221207.contigs.RAST.CDS.3865 | -
Hydrolysis of Glycyl-L-glutamine | Glycyl-L-glutamine + H2O ⇌ L-glutamine + Glycine | cytosol | 3.4.11.23 | (ERR2221207.contigs.RAST.CDS.1018 or ERR2221207.contigs.RAST.CDS.1186) or (ERR2221207.contigs.RAST.CDS.1637 or ERR2221207.contigs.RAST.CDS.2347) or ERR2221207.contigs.RAST.CDS.3865 | -
Hydrolysis of Glycyl-L-glutamate | Glycyl-L-glutamate + H2O ⇌ L-glutamate + Glycine | cytosol | 3.4.11.23 | (ERR2221207.contigs.RAST.CDS.1186 or ERR2221207.contigs.RAST.CDS.1018) or (ERR2221207.contigs.RAST.CDS.1637 or ERR2221207.contigs.RAST.CDS.2347) or ERR2221207.contigs.RAST.CDS.3865 | -
Hydrolysis of Glycylleucine | Glycylleucine + H2O ⇌ Glycine + L-leucine | cytosol | 3.4.11.2 | (ERR2221207.contigs.RAST.CDS.1186 or ERR2221207.contigs.RAST.CDS.1018) or (ERR2221207.contigs.RAST.CDS.1637 or ERR2221207.contigs.RAST.CDS.2347) or ERR2221207.contigs.RAST.CDS.3865 | -
Hydrolysis of Glycylphenylalanine | Glycylphenylalanine + H2O ⇌ Glycine + L-phenylalanine | cytosol | 3.4.11.2 | (ERR2221207.contigs.RAST.CDS.1018 or ERR2221207.contigs.RAST.CDS.1186) or (ERR2221207.contigs.RAST.CDS.2347 or ERR2221207.contigs.RAST.CDS.1637) or ERR2221207.contigs.RAST.CDS.3865 | -
Hydrolysis of Prolylglycine | Glycylproline + H2O ⇌ Glycine + L-proline | cytosol | 3.4.13.18 | (ERR2221207.contigs.RAST.CDS.1018 or ERR2221207.contigs.RAST.CDS.1186) or (ERR2221207.contigs.RAST.CDS.1637 or ERR2221207.contigs.RAST.CDS.2347) or ERR2221207.contigs.RAST.CDS.3865 | -
Hydrolysis of Glycyl-L-tyrosine | Glycyl-L-tyrosine + H2O ⇌ Glycine + L-tyrosine | cytosol | 3.4.11.23 | (ERR2221207.contigs.RAST.CDS.1018 or ERR2221207.contigs.RAST.CDS.1186) or (ERR2221207.contigs.RAST.CDS.1637 or ERR2221207.contigs.RAST.CDS.2347) or ERR2221207.contigs.RAST.CDS.3865 | -
Gly-Cys aminopeptidase | Gly-Cys + H2O → L-cysteine + Glycine | cytosol | - | (ERR2221207.contigs.RAST.CDS.1018 or ERR2221207.contigs.RAST.CDS.1186) or (ERR2221207.contigs.RAST.CDS.2347 or ERR2221207.contigs.RAST.CDS.1637) or ERR2221207.contigs.RAST.CDS.3865 | -

Genes: ERR2221207.contigs.RAST.CDS.1018, ERR2221207.contigs.RAST.CDS.1186, ERR2221207.contigs.RAST.CDS.1637, ERR2221207.contigs.RAST.CDS.2347, ERR2221207.contigs.RAST.CDS.3865

Subsystem: Peptide metabolism